Pathway: Tyrosine metabolism - Bifidobacterium canis SY61
KEGG pathway bfca00350
Organism: Bifidobacterium canis SY61
The steps and any description are KEGG's general ones. This genome's genes are matched to them by orthology.
Only part of this genome's gene assignments is listed here.
Class: Metabolism > Amino acid metabolism

Reactions
3,4-Dihydroxyphenylethyleneglycol <=> 3,4-Dihydroxymandelaldehyde. 3,4-Dihydroxyphenylethyleneglycol + NAD+ <=> 3,4-Dihydroxymandelaldehyde + NADH + H+ (R04880, EC 1.1.1.1). Catalysed by acetaldehyde dehydrogenase / alcohol dehydrogenase: adhE (BCSY61_05000).
